Thiamine diphosphate biosynthesis in Fuerstiella marisgermanici

Class: Cofactor biosynthesis. Proteins placed by automatic annotation (unreviewed entries).

Sub-pathway: thiamine phosphate from 4-amino-2-methyl-5-diphosphomethylpyrimidine and 4-methyl-5-(2-phosphoethyl)-thiazole
Step 1 of 1: thiamine phosphate synthase (EC 2.5.1.3). Genes: thiE (Fuma_00374, A0A1P8W9Q7)
  2-[(2R,5Z)-2-carboxy-4-methylthiazol-5(2H)-ylidene]ethyl phosphate + 4-amino-2-methyl-5-(diphosphooxymethyl)pyrimidine + 2 H(+) = thiamine phosphate + CO2 + diphosphate [RHEA:47844]
  2-(2-carboxy-4-methylthiazol-5-yl)ethyl phosphate + 4-amino-2-methyl-5-(diphosphooxymethyl)pyrimidine + 2 H(+) = thiamine phosphate + CO2 + diphosphate [RHEA:47848]
  4-methyl-5-(2-phosphooxyethyl)-thiazole + 4-amino-2-methyl-5-(diphosphooxymethyl)pyrimidine + H(+) = thiamine phosphate + diphosphate [RHEA:22328]

Sub-pathway: thiamine diphosphate from thiamine phosphate
Step 1 of 1: thiamine-phosphate kinase (EC 2.7.4.16). Genes: thiL_1 (Fuma_00694, A0A1P8WAL7)
  thiamine phosphate + ATP = thiamine diphosphate + ADP [RHEA:15913]

Not placed at a step:
Member: phosphomethylpyrimidine synthase (EC 4.1.99.17). Genes: thiC (Fuma_00323, A0A1P8W9M6)
  5-amino-1-(5-phospho-beta-D-ribosyl)imidazole + S-adenosyl-L-methionine = 4-amino-2-methyl-5-(phosphooxymethyl)pyrimidine + CO + 5'-deoxyadenosine + formate + L-methionine + 3 H(+) [RHEA:24840]
Member: thiazole synthase (EC 2.8.1.10). Genes: thiG (Fuma_06564, A0A1P8WS61)
  [ThiS sulfur-carrier protein]-C-terminal-Gly-aminoethanethioate + 2-iminoacetate + 1-deoxy-D-xylulose 5-phosphate = [ThiS sulfur-carrier protein]-C-terminal Gly-Gly + 2-[(2R,5Z)-2-carboxy-4-methylthiazol-5(2H)-ylidene]ethyl phosphate + 2 H2O + H(+) [RHEA:26297]
Other members. Genes: hcnC (Fuma_05408, A0A1P8WNW1)
